Lipopolysaccharide biosynthesis - Burkholderia multivorans ATCC 17616 (Tohoku)
KEGG pathway bmj00540
Organism: Burkholderia multivorans ATCC 17616 (Tohoku) (Prokaryotes > Bacteria > Betaproteobacteria > Burkholderia)
Derived from the reference map by orthology, which does not show that the pathway is active here.
Class: Metabolism > Glycan biosynthesis and metabolism

[KDO2-lipid A biosynthesis, Raetz pathway, LpxL-LpxM type (module M00060, partly present)]
Step 1: UDP-N-acetyl-alpha-D-glucosamine => UDP-3-O-(3-hydroxytetradecanoyl)-N-acetylglucosamine. (3R)-3-Hydroxytetradecanoyl-[acyl-carrier protein] + UDP-N-acetyl-alpha-D-glucosamine <=> Acyl-carrier protein + UDP-3-O-(3-hydroxytetradecanoyl)-N-acetylglucosamine (R04567, EC 2.3.1.129). Catalysed by UDP-N-acetylglucosamine acyltransferase: lpxA (BMULJ_01978).
Step 2: UDP-3-O-(3-hydroxytetradecanoyl)-N-acetylglucosamine => UDP-3-O-(3-hydroxytetradecanoyl)-D-glucosamine. UDP-3-O-(3-hydroxytetradecanoyl)-N-acetylglucosamine + H2O <=> UDP-3-O-(3-hydroxytetradecanoyl)-D-glucosamine + Acetate (R04587, EC 3.5.1.108). Catalysed by UDP-3-O-[3-hydroxymyristoyl] N-acetylglucosamine deacetylase: lpxC (BMULJ_00409).
Step 3: UDP-3-O-(3-hydroxytetradecanoyl)-D-glucosamine => UDP-2,3-bis(3-hydroxytetradecanoyl)glucosamine. UDP-3-O-(3-hydroxytetradecanoyl)-D-glucosamine + (3R)-3-Hydroxytetradecanoyl-[acyl-carrier protein] <=> UDP-2,3-bis(3-hydroxytetradecanoyl)glucosamine + Acyl-carrier protein (R04550, EC 2.3.1.191). Catalysed by UDP-3-O-[3-hydroxymyristoyl] glucosamine N-acyltransferase: lpxD (BMULJ_01980).
Step 4: UDP-2,3-bis(3-hydroxytetradecanoyl)glucosamine => Lipid X. UDP-2,3-bis(3-hydroxytetradecanoyl)glucosamine + H2O <=> UMP + Lipid X (R04549, EC 3.6.1.54). Catalysed by UDP-2,3-diacylglucosamine hydrolase: lpxH (BMULJ_02056).
Step 5: UDP-2,3-bis(3-hydroxytetradecanoyl)glucosamine + Lipid X => Lipid A disaccharide. UDP-2,3-bis(3-hydroxytetradecanoyl)glucosamine + Lipid X <=> UDP + Lipid A disaccharide (R04606, EC 2.4.1.182). Catalysed by lipid-A-disaccharide synthase: lpxB (BMULJ_01977).
Step 6: Lipid A disaccharide => 2,3,2'3'-Tetrakis(3-hydroxytetradecanoyl)-D-glucosaminyl-1,6-beta-D-glucosamine 1,4'-bisphosphate. ATP + Lipid A disaccharide <=> ADP + 2,3,2'3'-Tetrakis(3-hydroxytetradecanoyl)-D-glucosaminyl-1,6-beta-D-glucosamine 1,4'-bisphosphate (R04657, EC 2.7.1.130). Catalysed by tetraacyldisaccharide 4'-kinase: lpxK (BMULJ_02509).
Step 7: 2,3,2'3'-Tetrakis(3-hydroxytetradecanoyl)-D-glucosaminyl-1,6-beta-D-glucosamine 1,4'-bisphosphate => 3-Deoxy-D-manno-octulosonyl-lipid IV(A). 2,3,2'3'-Tetrakis(3-hydroxytetradecanoyl)-D-glucosaminyl-1,6-beta-D-glucosamine 1,4'-bisphosphate + CMP-3-deoxy-D-manno-octulosonate <=> 3-Deoxy-D-manno-octulosonyl-lipid IV(A) + CMP (R04658, EC 2.4.99.12). Catalysed by 3-deoxy-D-manno-octulosonic-acid transferase: kdtA (BMULJ_00742).
Step 8: 3-Deoxy-D-manno-octulosonyl-lipid IV(A) => KDO2-lipid IVA. 3-Deoxy-D-manno-octulosonyl-lipid IV(A) + CMP-3-deoxy-D-manno-octulosonate <=> KDO2-lipid IVA + CMP (R05074, EC 2.4.99.13). Catalysed by 3-deoxy-D-manno-octulosonic-acid transferase: kdtA.
Step 9: KDO2-lipid IVA => Lauroyl-KDO2-lipid IV(A). Dodecanoyl-[acyl-carrier protein] + KDO2-lipid IVA <=> Lauroyl-KDO2-lipid IV(A) + Acyl-carrier protein (R05146, EC 2.3.1.241). Catalysed by Kdo2-lipid IVA lauroyltransferase/acyltransferase: htrB (BMULJ_00153).
Step 10: Lauroyl-KDO2-lipid IV(A) => KDO2-lipid A. Reaction R05075. No gene is listed for this step.

[Further reactions]
- Lipid IVB => Deacyl-lipid IVB. Lipid IVB + H2O <=> Deacyl-lipid IVB + (R)-3-Hydroxymyristic acid (R12198, EC 3.1.1.-). Catalysed by lipid A 3-O-deacylase: BMULJ_02768.
- 2,3,2'3'-Tetrakis(3-hydroxytetradecanoyl)-D-glucosaminyl-1,6-beta-D-glucosamine 1,4'-bisphosphate => Deacyl-lipid IVA. 2,3,2'3'-Tetrakis(3-hydroxytetradecanoyl)-D-glucosaminyl-1,6-beta-D-glucosamine 1,4'-bisphosphate + H2O <=> Deacyl-lipid IVA + (R)-3-Hydroxymyristic acid (R12199, EC 3.1.1.-). Catalysed by lipid A 3-O-deacylase: BMULJ_02768.
- KDO2-lipid A => (S)-2-Hydroxymyristate-modified lipid A. KDO2-lipid A + 2-Oxoglutarate + Oxygen <=> (S)-2-Hydroxymyristate-modified lipid A + Succinate + CO2 (R12210, EC 1.14.11.-). Catalysed by beta-hydroxylase: aspH (BMULJ_04012).
- D-Arabinose 5-phosphate => 3-Deoxy-D-manno-octulosonate 8-phosphate. 3-Deoxy-D-manno-octulosonate 8-phosphate + Orthophosphate <=> Phosphoenolpyruvate + D-Arabinose 5-phosphate + H2O (R03254, EC 2.5.1.55). Catalysed by 2-dehydro-3-deoxyphosphooctonate aldolase (KDO 8-P synthase): kdsA (BMULJ_02092).
- 3-Deoxy-D-manno-octulosonate 8-phosphate => 3-Deoxy-D-manno-octulosonate. 3-Deoxy-D-manno-octulosonate 8-phosphate + H2O <=> 3-Deoxy-D-manno-octulosonate + Orthophosphate (R03350, EC 3.1.3.45). Catalysed by 3-deoxy-D-manno-octulosonate 8-phosphate phosphatase (KDO 8-P phosphatase): kdsC (BMULJ_02731).
- 3-Deoxy-D-manno-octulosonate => CMP-3-deoxy-D-manno-octulosonate. CTP + 3-Deoxy-D-manno-octulosonate <=> Diphosphate + CMP-3-deoxy-D-manno-octulosonate (R03351, EC 2.7.7.38). Catalysed by 3-deoxy-manno-octulosonate cytidylyltransferase (CMP-KDO synthetase): kdsB (BMULJ_02511).
- Sedoheptulose 7-phosphate <=> D-glycero-beta-D-manno-Heptose 7-phosphate (R05645, EC 5.3.1.28). Catalysed by D-sedoheptulose 7-phosphate isomerase: gmhA (BMULJ_03066).
- D-glycero-beta-D-manno-Heptose 7-phosphate => D-glycero-beta-D-manno-Heptose 1,7-bisphosphate. ATP + D-glycero-beta-D-manno-Heptose 7-phosphate <=> ADP + D-glycero-beta-D-manno-Heptose 1,7-bisphosphate (R05646, EC 2.7.1.167). Catalysed by D-glycero-beta-D-manno-heptose-7-phosphate kinase: rfaE (BMULJ_00987).
- D-glycero-beta-D-manno-Heptose 1,7-bisphosphate => D-glycero-beta-D-manno-Heptose 1-phosphate. D-glycero-beta-D-manno-Heptose 1,7-bisphosphate + H2O <=> D-glycero-beta-D-manno-Heptose 1-phosphate + Orthophosphate (R05647, EC 3.1.3.82). Catalysed by D-glycero-D-manno-heptose 1,7-bisphosphate phosphatase: gmhB (BMULJ_02665), gmhB (BMULJ_06057).
- D-glycero-beta-D-manno-Heptose 1-phosphate => ADP-D-glycero-beta-D-manno-heptose. ATP + D-glycero-beta-D-manno-Heptose 1-phosphate <=> Diphosphate + ADP-D-glycero-beta-D-manno-heptose (R05644, EC 2.7.7.70). Catalysed by D-glycero-beta-D-manno-heptose 1-phosphate adenylyltransferase: BMULJ_02857.
- ADP-D-glycero-beta-D-manno-heptose <=> ADP-L-glycero-beta-D-manno-heptose (R05176, EC 5.1.3.20). Catalysed by ADP-L-glycero-D-manno-heptose 6-epimerase: rfaD (BMULJ_00988).
- Sedoheptulose 7-phosphate <=> D-glycero-alpha-D-manno-Heptose 7-phosphate (R09769, EC 5.3.1.28). Catalysed by D-sedoheptulose 7-phosphate isomerase: gmhA.
- D-glycero-alpha-D-manno-Heptose 1,7-bisphosphate => D-glycero-alpha-D-manno-Heptose 1-phosphate. D-glycero-alpha-D-manno-Heptose 1,7-bisphosphate + H2O <=> D-glycero-alpha-D-manno-Heptose 1-phosphate + Orthophosphate (R09771, EC 3.1.3.83). Catalysed by D-glycero-D-manno-heptose 1,7-bisphosphate phosphatase: gmhB.
- Octadecanoyl-[acyl-carrier protein] + H. pylori KDO2-lipid IVA <=> Stearoyl-KDO2-lipid IVA + Acyl-carrier protein (R12193, EC 2.3.1.-). Catalysed by Kdo2-lipid IVA lauroyltransferase/acyltransferase: htrB.
- D-Arabinose 5-phosphate <=> D-Ribulose 5-phosphate (R01530, EC 5.3.1.13). Catalysed by arabinose-5-phosphate isomerase: kdsD (BMULJ_02730).
- 3-Deoxy-D-manno-octulosonyl-lipid IV(A) + CMP-3-deoxy-D-manno-octulosonate <=> Di[3-deoxy-D-manno-octulosonyl]-lipid IV(A) + CMP (R06285, EC 2.4.99.13). Catalysed by 3-deoxy-D-manno-octulosonic-acid transferase: kdtA.

[Other genes on the map]
- waaC (BMULJ_00824): heptosyltransferase I [K02841; EC 2.4.99.23]
- waaC (BMULJ_00740): heptosyltransferase I [K02841; EC 2.4.99.23]
- waaF (BMULJ_02595): heptosyltransferase II [K02843; EC 2.4.99.24]
- waaQ (BMULJ_02299): heptosyltransferase III [K02849; EC 2.4.99.25]
- BMULJ_02295: putative O-antigen polymerase [K02847; EC 2.4.99.26]
